One subsystem of EMBL GEMs Roseivivax halotolerans JCM 10271, a genome-scale metabolic model of Roseivivax halotolerans JCM 10271: 12 reactions and 10 genes.
The model file names no subsystems; reactions are grouped by the subsystem or pathway that their identifiers have in BiGG, VMH, KEGG or MetaCyc, so a group may be only a fragment of its pathway.

1. Sedoheptulose 1,7-bisphosphate D-glyceraldehyde-3-phosphate-lyase, EC 4.1.2.13
   Sedoheptulose 1,7-bisphosphate <=> Dihydroxyacetone phosphate + D-Erythrose 4-phosphate  (cytosol)
   Genes: WP_093009911.1

2. Transaldolase, EC 2.2.1.2
   Glyceraldehyde 3-phosphate + Sedoheptulose 7-phosphate <=> D-Erythrose 4-phosphate + D-Fructose 6-phosphate  (cytosol)
   Genes: WP_093010353.1

3. Transketolase, EC 2.2.1.1
   D-Erythrose 4-phosphate + D-Xylulose 5-phosphate <=> D-Fructose 6-phosphate + Glyceraldehyde 3-phosphate  (cytosol)
   Genes: WP_093013111.1

4. Transketolase, EC 2.2.1.1
   Alpha-D-Ribose 5-phosphate + D-Xylulose 5-phosphate <=> Glyceraldehyde 3-phosphate + Sedoheptulose 7-phosphate  (cytosol)
   Genes: WP_093013111.1

5. Glucose 6-phosphate dehydrogenase, EC 1.1.1.49
   D-Glucose 6-phosphate + NADP+ <=> 6-phospho-D-glucono-1,5-lactone + H+ + NADPH  (cytosol)
   Genes: WP_093010021.1

6. 6-phosphogluconolactonase, EC 3.1.1.31
   6-phospho-D-glucono-1,5-lactone + H2O => 6-Phospho-D-gluconate + H+  (cytosol)
   Genes: WP_093010020.1

7. 6-phosphogluconate dehydratase, EC 4.2.1.12
   6-Phospho-D-gluconate => 2-Dehydro-3-deoxy-D-gluconate 6-phosphate + H2O  (cytosol)
   Genes: WP_093012413.1

8. 2-dehydro-3-deoxy-phosphogluconate aldolase, EC 4.1.2.55
   2-Dehydro-3-deoxy-D-gluconate 6-phosphate => Glyceraldehyde 3-phosphate + Pyruvate  (cytosol)
   Genes: WP_093012905.1

9. Glucose 6 phosphate isomerase, EC 5.3.1.9
   D-Glucose 6-phosphate <=> Beta D glucose 6 phosphate  (cytosol)
   Genes: WP_093010019.1

10. Beta-D-Glucose-6-phosphate NADP+ 1-oxoreductase, EC 1.1.1.49
   NADP+ + Beta D glucose 6 phosphate => 6-phospho-D-glucono-1,5-lactone + H+ + NADPH  (cytosol)
   Genes: WP_093010021.1

11. Ribose-5-phosphate isomerase, EC 5.3.1.6
   Alpha-D-Ribose 5-phosphate <=> D-Ribulose 5-phosphate  (cytosol)
   Genes: WP_093009420.1

12. Ribulose 5-phosphate 3-epimerase, EC 5.1.3.1
   D-Ribulose 5-phosphate <=> D-Xylulose 5-phosphate  (cytosol)
   Genes: WP_093014135.1

Subsystem: Pentose phosphate pathway